EMBL GEMs Mycoplasma wenyonii str Massachusetts, a genome-scale metabolic model of Mycoplasma wenyonii str Massachusetts: subsystems with one or two reactions
The model file names no subsystems; reactions are grouped by the subsystem or pathway that their identifiers have in BiGG, VMH, KEGG or MetaCyc, so a group may be only a fragment of its pathway.

Membrane Lipid Metabolism
- 2 Acetyl-CoA ⇌ Acetoacetyl-CoA + CoA in the cytosol. Acetyl-CoA C-acetyltransferase (EC 2.3.1.9), no gene assigned.

Aminosugars metabolism
- N-Acetyl-D-glucosamine 6-phosphate ⇌ N-Acetyl-D-glucosamine 1-phosphate in the cytosol. Phosphoacetylglucosamine mutase (EC 5.4.2.3), no gene assigned.

Purine synthesis
- Adenosine + GTP → AMP + GDP + H+ in the cytosol. Adenosine kinase, no gene assigned.

IMP Biosynthesis
- 5-amino-1-(5-phospho-D-ribosyl)imidazole + CO2 ⇌ 5-amino-1-(5-phospho-D-ribosyl)imidazole-4-carboxylate + H+ in the cytosol. Phosphoribosylaminoimidazole carboxylase (EC 4.1.1.21), no gene assigned.

Methylglyoxal Metabolism
- Dihydroxyacetone phosphate → Methylglyoxal + Phosphate in the cytosol. Methylglyoxal synthase (EC 4.2.3.3), spontaneous (no gene).
- H+ + Methylglyoxal + NADPH → Acetol + NADP+ in the cytosol. Aldose reductase (methylglyoxal) (EC 1.1.1.-), encoded by WP_014849824.1.

Arginine and proline metabolism
- H2O + L-Prolinylglycine → Glycine + L-Proline in the cytosol. Aminopeptidase (pro-gly), encoded by WP_014849780.1.

Sulfur metabolism
- Adenosine 5'-phosphosulfate + Reduced thioredoxin → AMP + 2 H+ + Sulfite + Oxidized thioredoxin in the cytosol. Adenosine 5'-phosphosulfate reductase; (EC 1.8.4.10), no gene assigned.

Alanine and Aspartate Metabolism
- L-Aspartate + ATP + L-Glutamine + H2O → AMP + L-Asparagine + L-Glutamate + H+ + Diphosphate in the cytosol. Asparagine synthase (glutamine-hydrolysing) (EC 6.3.5.4), no gene assigned.

Aromatic Compound degradation
- ATP + CoA + 4 H+ + Benzoate → AMP + Diphosphate + Benzoyl-CoA in the cytosol. Benzoate CoA ligase (EC 6.2.1.25), no gene assigned.
- CoA + 4 H+ + O-Succinylbenzoyl-CoA ⇌ Succinyl-CoA + Benzoyl-CoA in the cytosol. Benzoylsuccinyl-CoA thiolase, no gene assigned.

Starch and sucrose metabolism
- ATP + H2O + Cellobiose → ADP + D-Glucose 6-phosphate + D-Glucose + H+ in the cytosol. Beta-glucoside kinase, no gene assigned.

Glycerolipid Synthesis
- H2O + CDP-Diacylglycerol Hp specific → CMP + 2 H+ + Phosphatidic acid Hp specific in the cytosol. CDAPPA HP (EC 3.6.1.26), no gene assigned.
- CTP + H+ + Phosphatidic acid Hp specific ⇌ Diphosphate + CDP-Diacylglycerol Hp specific in the cytosol. DASYN HP (EC 2.7.7.41), encoded by WP_014849604.1.

Cellulose Metabolism
- Phosphate + Cellobiose ⇌ D-Glucose 1-phosphate + D-Glucose in the cytosol. Cellobiose phosphorylase (EC 2.4.1.20), no gene assigned.

Nucleotides
- CMP + CTP ⇌ 2 CDP in the cytosol. Adenylate kinase, no gene assigned.

Nucleotide Metabolism
- ATP + Ammonium + UTP → ADP + CTP + 2 H+ + Phosphate in the cytosol. CTP synthase  NH3 (EC 6.3.4.2), encoded by WP_014849672.1.
- H+ + H2O + 5-Methylcytosine ⇌ Ammonium + Thymine in the cytosol. 5-Methylcytosine aminohydrolase (EC 3.5.4.1), no gene assigned.

Methionine Metabolism
- ATP + H2O + L-Methionine → S-Adenosyl-L-methionine + Phosphate + Diphosphate in the cytosol. Methionine adenosyltransferase (EC 2.5.1.6), encoded by WP_014849807.1.
- S-Adenosyl-L-methionine + Cytosine ⇌ S-Adenosyl-L-homocysteine + H+ + 5-Methylcytosine in the cytosol. Cytosine 5 methyltransferase (EC 2.1.1.37), no gene assigned.

Folate Metabolism
- 7,8-Dihydrofolate + NADP+ ⇌ NADPH + Folate in the cytosol. Dihydrofolate reductase, no gene assigned.
- ATP + Formate + 5,6,7,8-Tetrahydrofolate → 10-Formyltetrahydrofolate + ADP + Phosphate in the cytosol. Formate-tetrahydrofolate ligase (EC 6.3.4.3), no gene assigned.

Terpenoid backbone biosynthesis
- H+ + 1-hydroxy-2-methyl-2-(E)-butenyl 4-diphosphate + NADPH → Dimethylallyl diphosphate + H2O + NADP+ in the cytosol. 1-hydroxy-2-methyl-2-(E)-butenyl 4-diphosphate reductase (dmpp) (EC 1.17.1.2), no gene assigned.

Fructose and mannose metabolism
- D-Fructose 1-phosphate ⇌ Dihydroxyacetone phosphate + D-Glyceraldehyde in the cytosol. D Fructose 1 phosphate D glyceraldehyde 3 phosphate lyase (EC 4.1.2.13), encoded by WP_014849921.1.

TCA cycle
- Fumarate + Menaquinol 6 → Succinate + Menaquinone 6 in the cytosol. FRD5 (EC 1.3.99.1), no gene assigned.
- L-Malate + Menaquinone 6 → Oxaloacetate + Menaquinol 6 in the cytosol. MDH4 (EC 1.1.99.16), no gene assigned.

Glycine and Serine Metabolism
- L-Serine + 5,6,7,8-Tetrahydrofolate ⇌ Glycine + H2O + 5,10-Methylenetetrahydrofolate in the cytosol. Glycine hydroxymethyltransferase, reversible (EC 2.1.2.1), no gene assigned.

Hydrogen production
- H2 + NADP+ → H+ + NADPH in the cytosol. Bidirectional [NiFe] Hydrogenase (EC 1.12.1.5), no gene assigned.

ICIT transport
- H+ [extracellular space] + Isocitrate [extracellular space] ⇌ H+ [cytosol] + Isocitrate [cytosol]. Isocitrate transport inout via proton symport, no gene assigned.

Nucleotides and nucleic acids
- DTTP + NAD+ → DTDP + H+ + NADP+ in the cytosol. NAD kinase  dTTP (EC 2.7.1.23), no gene assigned.

Biomass and maintenance functions
- ATP + H2O → ADP + H+ + Phosphate in the cytosol. Nucleoside-triphosphatase (ATP) (EC 3.6.4.9), encoded by WP_014849745.1 or WP_014850166.1.
- ATP + H2O → ADP + H+ + Phosphate in the cytosol. ATP maintenance requirement (EC 3.6.1.15, 3.6.1.3, 3.6.1.5), spontaneous (no gene).

Anaplerotic Reactions
- H2O + Diphosphate → H+ + 2 Phosphate in the cytosol. Inorganic diphosphatase (EC 3.6.1.1), no gene assigned.

Histidine metabolism
- ATP + Alpha-D-Ribose 5-phosphate ⇌ AMP + H+ + 5-Phospho-alpha-D-ribose 1-diphosphate in the cytosol. Phosphoribosylpyrophosphate synthetase (EC 2.7.6.1), encoded by WP_014849534.1.

Pyridoxine Metabolism
- 2 Hydrogen peroxide + Pyridoxamine → 2 H2O + Ammonium + 0.5 O2 + Pyridoxal in the cytosol. Pyridoxal oxidase (EC 1.4.3.5), no gene assigned.

Pyrimidine metabolism
- DUMP + H+ + 5,10-Methylenetetrahydrofolate + NADPH → DTMP + NADP+ + 5,6,7,8-Tetrahydrofolate in the cytosol. Thymidylate synthase (FAD dependent) (EC 2.1.1.148), no gene assigned.

Oxidative Phosphorylation
- H+ + NADPH + Oxidized thioredoxin → NADP+ + Reduced thioredoxin in the cytosol. Thioredoxin reductase (NADPH) (EC 1.8.1.9), encoded by WP_014849942.1.

Cell Envelope Biosynthesis
- Undecaprenyl-diphospho-N-acetylmuramoyl-(N-acetylglucosamine)-L-ala-D-glu-meso-2,6-diaminopimeloyl-D-ala-D-ala [cytosol] ⇌ Undecaprenyl-diphospho-N-acetylmuramoyl-(N-acetylglucosamine)-L-ala-D-glu-meso-2,6-diaminopimeloyl-D-ala-D-ala [extracellular space]. PBP substrate translocator, no gene assigned.
- N-Acetyl-D-glucosamine 1-phosphate + H+ + UTP → Diphosphate + UDP-N-acetyl-D-glucosamine in the cytosol. UDP-N-acetylglucosamine diphosphorylase (EC 2.7.7.23), no gene assigned.

Aminosugar metabolism
- H2O + UDP-N-acetyl-D-glucosamine → N-Acetyl-D-mannosamine + H+ + UDP in the cytosol. UDP-N-acetyl-D-glucosamine 2-epimerase (Hydrolysis) (EC 5.1.3.7), no gene assigned.